A KEGG organism pathway
Organism: Alloacidobacterium dinghuense (Prokaryotes > Bacteria > Acidobacteriota > Alloacidobacterium)
Genes are placed on KEGG's reference pathway by orthology. The organism may not use every step.

## Reaction sequence 1
Step 1: alpha-D-Glucose => alpha-D-Glucose 6-phosphate. ATP + alpha-D-Glucose <=> ADP + alpha-D-Glucose 6-phosphate (R01786, EC 2.7.1.2). Catalysed by glucokinase: glk (H7849_02015); glucokinase: H7849_13085, H7849_20730, H7849_25400, H7849_09245. Alternatively: Polyphosphate + alpha-D-Glucose <=> Polyphosphate + alpha-D-Glucose 6-phosphate (R02189, EC 2.7.1.63). Catalysed by polyphosphate glucokinase: H7849_06100.
Step 2: alpha-D-Glucose 6-phosphate <=> D-Fructose 6-phosphate (R13199, EC 5.3.1.9). Catalysed by glucose-6-phosphate isomerase: pgi (H7849_10880).
Step 3: D-Fructose 6-phosphate => D-Fructose 1,6-bisphosphate. ATP + D-Fructose 6-phosphate <=> ADP + D-Fructose 1,6-bisphosphate (R00756, EC 2.7.1.11). Catalysed by ATP-dependent phosphofructokinase / diphosphate-dependent phosphofructokinase: H7849_07920.
Step 4: D-Fructose 1,6-bisphosphate <=> Glycerone phosphate + D-Glyceraldehyde 3-phosphate (R01068, EC 4.1.2.13). Catalysed by fructose-bisphosphate aldolase, class II: H7849_20085.
Step 5: Glycerone phosphate <=> D-Glyceraldehyde 3-phosphate. D-Glyceraldehyde 3-phosphate <=> Glycerone phosphate (R01015, EC 5.3.1.1). Catalysed by triosephosphate isomerase (TIM): H7849_07155.
Step 6: D-Glyceraldehyde 3-phosphate <=> 3-Phospho-D-glyceroyl phosphate. D-Glyceraldehyde 3-phosphate + Orthophosphate + NAD+ <=> 3-Phospho-D-glyceroyl phosphate + NADH + H+ (R01061, EC 1.2.1.12). Catalysed by glyceraldehyde 3-phosphate dehydrogenase (phosphorylating): gap (H7849_07175).
Step 7: 3-Phospho-D-glyceroyl phosphate <=> 3-Phospho-D-glycerate. ATP + 3-Phospho-D-glycerate <=> ADP + 3-Phospho-D-glyceroyl phosphate (R01512, EC 2.7.2.3). Catalysed by phosphoglycerate kinase: H7849_07165.
Step 8: 3-Phospho-D-glycerate <=> 2-Phospho-D-glycerate. 2-Phospho-D-glycerate <=> 3-Phospho-D-glycerate (R01518, EC 5.4.2.12). Catalysed by 2,3-bisphosphoglycerate-independent phosphoglycerate mutase: H7849_09600.
Step 9: 2-Phospho-D-glycerate <=> Phosphoenolpyruvate. 2-Phospho-D-glycerate <=> Phosphoenolpyruvate + H2O (R00658, EC 4.2.1.11). Catalysed by enolase 1/2/3: eno (H7849_09610).
Step 10: Phosphoenolpyruvate => Pyruvate. ATP + Pyruvate <=> ADP + Phosphoenolpyruvate (R00200, EC 2.7.1.40). Catalysed by pyruvate kinase: pyk (H7849_18485).

## Reaction sequence 2
Step 1: Pyruvate + Thiamin diphosphate => 2-(alpha-Hydroxyethyl)thiamine diphosphate. Pyruvate + Thiamin diphosphate <=> 2-(alpha-Hydroxyethyl)thiamine diphosphate + CO2 (R00014, EC 1.2.4.1). Catalysed by pyruvate dehydrogenase E1 component subunit alpha: H7849_09590; pyruvate dehydrogenase E1 component: aceE (H7849_12730).
Step 2: 2-(alpha-Hydroxyethyl)thiamine diphosphate + Enzyme N6-(lipoyl)lysine <=> [Dihydrolipoyllysine-residue acetyltransferase] S-acetyldihydrolipoyllysine + Thiamin diphosphate (R03270, EC 1.2.4.1). Catalysed by pyruvate dehydrogenase E1 component subunit alpha: H7849_09590; pyruvate dehydrogenase E1 component: aceE.
Step 3: [Dihydrolipoyllysine-residue acetyltransferase] S-acetyldihydrolipoyllysine <=> Acetyl-CoA + Enzyme N6-(dihydrolipoyl)lysine. Acetyl-CoA + Enzyme N6-(dihydrolipoyl)lysine <=> CoA + [Dihydrolipoyllysine-residue acetyltransferase] S-acetyldihydrolipoyllysine (R02569, EC 2.3.1.12). Catalysed by pyruvate dehydrogenase E2 component (dihydrolipoyllysine-residue acetyltransferase): sucB (H7849_21470).
  Alternative to steps 1-3: Pyruvate => Acetyl-CoA. Pyruvate + CoA + NAD+ <=> Acetyl-CoA + CO2 + NADH + H+ (R00209, EC 1.2.1.104). Catalysed by pyruvate dehydrogenase E1 component subunit alpha: H7849_09590; pyruvate dehydrogenase E1 component: aceE; dihydrolipoyl dehydrogenase: lpdA (H7849_21460); pyruvate dehydrogenase E2 component (dihydrolipoyllysine-residue acetyltransferase): sucB. Alternatively: 2 Reduced ferredoxin + Acetyl-CoA + CO2 + 2 H+ <=> 2 Oxidized ferredoxin + Pyruvate + CoA (R01196, EC 1.2.7.11). Catalysed by 2-oxoglutarate/2-oxoacid ferredoxin oxidoreductase subunit alpha: H7849_12090; 2-oxoglutarate/2-oxoacid ferredoxin oxidoreductase subunit beta: H7849_12085.
Step 4: Enzyme N6-(dihydrolipoyl)lysine <=> Enzyme N6-(lipoyl)lysine. Enzyme N6-(dihydrolipoyl)lysine + NAD+ <=> Enzyme N6-(lipoyl)lysine + NADH + H+ (R07618, EC 1.8.1.4). Catalysed by dihydrolipoyl dehydrogenase: lpdA.

## Further reactions
  Oxaloacetate => Phosphoenolpyruvate. ATP + Oxaloacetate <=> ADP + Phosphoenolpyruvate + CO2 (R00341, EC 4.1.1.49). Catalysed by phosphoenolpyruvate carboxykinase (ATP): pckA (H7849_16380).
  alpha-D-Glucose <=> beta-D-Glucose (R01602, EC 5.1.3.3). Catalysed by aldose 1-epimerase: H7849_07365.
  beta-D-Glucose => beta-D-Glucose 6-phosphate. ATP + beta-D-Glucose <=> ADP + beta-D-Glucose 6-phosphate (R01600, EC 2.7.1.2). Catalysed by glucokinase: glk; glucokinase: H7849_13085, H7849_20730, H7849_25400, H7849_09245.
  beta-D-Glucose => beta-D-Glucose 6-phosphate. Polyphosphate + beta-D-Glucose <=> Polyphosphate + beta-D-Glucose 6-phosphate (R02187, EC 2.7.1.63). Catalysed by polyphosphate glucokinase: H7849_06100.
  alpha-D-Glucose 6-phosphate <=> beta-D-Glucose 6-phosphate (R02739, EC 5.1.3.15, 5.3.1.9). Catalysed by glucose-6-phosphate 1-epimerase: H7849_16330; glucose-6-phosphate isomerase: pgi.
  alpha-D-Glucose 6-phosphate <=> beta-D-Fructose 6-phosphate (R02740, EC 5.3.1.9). Catalysed by glucose-6-phosphate isomerase: pgi.
  D-Fructose 6-phosphate <=> D-Fructose 1,6-bisphosphate. Diphosphate + D-Fructose 6-phosphate <=> Orthophosphate + D-Fructose 1,6-bisphosphate (R00764, EC 2.7.1.90). Catalysed by ATP-dependent phosphofructokinase / diphosphate-dependent phosphofructokinase: H7849_07920.
  Acetate => Acetyl-CoA. ATP + Acetate + CoA <=> AMP + Diphosphate + Acetyl-CoA (R00235, EC 6.2.1.1). Catalysed by acetyl-CoA synthetase: acs (H7849_00920).
  Acetaldehyde <=> Acetate. Acetaldehyde + NAD+ + H2O <=> Acetate + NADH + H+ (R00710, EC 1.2.1.3). Catalysed by aldehyde dehydrogenase (NAD+): H7849_11670, H7849_20950, H7849_23385.
  Ethanol <=> Acetaldehyde. Ethanol + NADP+ <=> Acetaldehyde + NADPH + H+ (R00746, EC 1.1.1.2). Catalysed by alcohol dehydrogenase (NADP+): H7849_22980; alcohol dehydrogenase (NADP+): H7849_04660.
  Ethanol <=> Acetaldehyde. Ethanol + NAD+ <=> Acetaldehyde + NADH + H+ (R00754, EC 1.1.1.1). Catalysed by alcohol dehydrogenase: H7849_23390; alcohol dehydrogenase, propanol-preferring: H7849_03210.
  D-Glucose 1-phosphate <=> alpha-D-Glucose 6-phosphate (R00959, EC 5.4.2.2). Catalysed by phosphoglucomutase: H7849_13995.
  Ethanol <=> Acetaldehyde. Ethanol + 2 Ferricytochrome c <=> 2 Ferrocytochrome c + Acetaldehyde + 2 H+ (R05198, EC 1.1.2.8). Catalysed by alcohol dehydrogenase (cytochrome c): H7849_11310, H7849_14575, H7849_01250, H7849_01255.

This pathway is Glycolysis / Gluconeogenesis - Alloacidobacterium dinghuense.
KEGG pathway adin00010
Class: Metabolism > Carbohydrate metabolism

## Modules complete in this genome
  Glycolysis, core module involving three-carbon compounds (M00002)
  Glycolysis (Embden-Meyerhof pathway), glucose => pyruvate (M00001)
  Pyruvate oxidation, pyruvate => acetyl-CoA (M00307)
